Target: B4galnt3
Organism: Mus musculus (translated from human by orthology)
Identifier: Q6L8S8
Protein name: Beta-1,4-N-acetylgalactosaminyltransferase 3

Regulation collected from pathway and interaction resources:
- Foxp3 (Forkhead box protein P3) regulates transcription of B4galnt3 [HTRIdb; PMID 20554955]